Citric Acid Cycle in Ideonella sakaiensis 201 F6
Subsystem of EMBL GEMs Ideonella sakaiensis 201 F6, a genome-scale metabolic model of Ideonella sakaiensis 201 F6. It holds 11 reactions and 16 genes.
The model file names no subsystems; reactions are grouped by the subsystem or pathway that their identifiers have in BiGG, VMH, KEGG or MetaCyc, so a group may be only a fragment of its pathway.

1. Oxoglutarate dehydrogenase (dihydrolipoamide S-succinyltransferase) (AKGDb), EC 2.3.1.61
   CoA + S Succinyldihydrolipoamide -> Succinyl-CoA + Dihydrolipoamide  (cytosol)
   Genes: WP_054022293.1

2. Succinyl-CoA synthetase (ADP-forming) (SUCOAS), EC 6.2.1.5
   ATP + CoA + Succinate <-> ADP + Phosphate + Succinyl-CoA  (cytosol)
   Genes: (WP_054020423.1 and WP_054020424.1) or (WP_054020424.1 and WP_054020699.1) or (WP_054020698.1 and WP_054020699.1)

3. Fumarase (FUM), EC 4.2.1.2
   Fumarate + H2O <-> L-Malate  (cytosol)
   Genes: WP_054018702.1 or WP_054019755.1

4. Malate dehydrogenase (MDH), EC 1.1.1.37
   L-Malate + NAD+ <-> H+ + NADH + Oxaloacetate  (cytosol)
   Genes: WP_054020578.1

5. Citrate synthase (CS), EC 2.3.3.3
   Acetyl-CoA + H2O + Oxaloacetate -> Citrate + CoA + H+  (cytosol)
   Genes: WP_054020572.1

6. Aconitase (ACONT), EC 4.2.1.3
   Citrate <-> Isocitrate  (cytosol)
   Genes: WP_054020584.1 or WP_054020587.1

7. Aconitase (half-reaction B, Isocitrate hydro-lyase) (ACONTb), EC 4.2.1.3
   Cis-Aconitate + H2O <-> Isocitrate  (cytosol)
   Genes: WP_054020584.1 or WP_054020587.1

8. Isocitrate dehydrogenase (NADP) (ICDHyr), EC 1.1.1.42
   Isocitrate + NADP+ <-> 2-Oxoglutarate + CO2 + NADPH  (cytosol)
   Genes: WP_054017865.1

9. 2-Oxogluterate dehydrogenase (AKGDH), EC 2.3.1.61
   2-Oxoglutarate + CoA + NAD+ -> CO2 + NADH + Succinyl-CoA  (cytosol)
   Genes: (WP_054019737.1 and WP_054022293.1 and WP_054022294.1) or (WP_054022292.1 and WP_054022293.1 and WP_054022294.1)

10. Aconitase (half-reaction A, Citrate hydro-lyase) (ACONTa), EC 4.2.1.3
   Citrate <-> Cis-Aconitate + H2O  (cytosol)
   Genes: WP_054020584.1 or WP_054020587.1

11. Citrate lyase (CITL), EC 4.1.3.6
   Citrate -> Acetate + Oxaloacetate  (cytosol)
   Genes: WP_054021143.1

Genes: WP_054020584.1, WP_054020587.1, WP_054022293.1, WP_054019737.1, WP_054022294.1, WP_054022292.1, WP_054021143.1, WP_054020572.1, WP_054018702.1, WP_054019755.1, WP_054017865.1, WP_054020578.1, WP_054020423.1, WP_054020424.1, WP_054020699.1, WP_054020698.1